Vitamin B6 metabolism - Actinomadura graeca
KEGG pathway agra00750
Organism: Actinomadura graeca (Prokaryotes > Bacteria > Actinomycetota > Actinomadura)
Derived from the reference map by orthology, which does not show that the pathway is active here.
Only part of this genome's gene assignments is listed here.
Class: Metabolism > Metabolism of cofactors and vitamins

[Reactions]
Pyridoxine phosphate => Pyridoxal phosphate. Pyridoxine phosphate + Oxygen <=> Hydrogen peroxide + Pyridoxal phosphate (R00278, EC 1.4.3.5). Catalysed by pyridoxamine 5'-phosphate oxidase: pdxH (AGRA3207_005381).
D-Ribose 5-phosphate + D-Glyceraldehyde 3-phosphate + L-Glutamine => Pyridoxal phosphate. D-Ribose 5-phosphate + D-Glyceraldehyde 3-phosphate + L-Glutamine <=> Pyridoxal phosphate + L-Glutamate + 3 H2O + Orthophosphate (R10089, EC 4.3.3.6). Catalysed by pyridoxal 5'-phosphate synthase pdxS subunit: pdxS (AGRA3207_000749); pyridoxal 5'-phosphate synthase pdxT subunit: pdxT (AGRA3207_000747).
Pyridoxine <=> Pyridoxal. Pyridoxine + Oxygen <=> Pyridoxal + Hydrogen peroxide (R01711, EC 1.4.3.5). Catalysed by pyridoxamine 5'-phosphate oxidase: pdxH.
Pyridoxamine phosphate => Pyridoxal phosphate. Pyridoxamine phosphate + H2O + Oxygen <=> Pyridoxal phosphate + Ammonia + Hydrogen peroxide (R00277, EC 1.4.3.5). Catalysed by pyridoxamine 5'-phosphate oxidase: pdxH.
Pyridoxamine <=> Pyridoxal. Pyridoxamine + H2O + Oxygen <=> Pyridoxal + Ammonia + Hydrogen peroxide (R01710, EC 1.4.3.5). Catalysed by pyridoxamine 5'-phosphate oxidase: pdxH.

[Modules complete in this genome]
Pyridoxal phosphate biosynthesis, R5P + glyceraldehyde-3P + glutamine => pyridoxal-P (M00916)
